Organism: Kalmanozyma brasiliensis GHG001. Proteins placed by automatic annotation (unreviewed entries).

Sub-pathway: N-acetyl-alpha-D-glucosamine 1-phosphate from alpha-D-glucosamine 6-phosphate (route I)
Step 1 of 2: glucosamine-phosphate N-acetyltransferase (EC 2.3.1.4). Genes: PSEUBRA_SCAF6g00717 (V5GGQ7)
  D-glucosamine 6-phosphate + acetyl-CoA = N-acetyl-D-glucosamine 6-phosphate + CoA + H(+) [RHEA:10292]
Step 2 of 2: phosphoacetylglucosamine mutase (EC 5.4.2.3). Genes: PSEUBRA_SCAF12g01745 (V5GTD4)
  N-acetyl-alpha-D-glucosamine 1-phosphate = N-acetyl-D-glucosamine 6-phosphate [RHEA:23804]

Sub-pathway: alpha-D-glucosamine 6-phosphate from D-fructose 6-phosphate
Step 1 of 1: glutamine--fructose-6-phosphate transaminase (isomerizing) (EC 2.6.1.16). Genes: PSEUBRA_SCAF7g04580 (V5EQ61)
  D-fructose 6-phosphate + L-glutamine = D-glucosamine 6-phosphate + L-glutamate [RHEA:13237]

Not placed at a step:
Other members. Genes: PSEUBRA_SCAF1g00267 (V5EGV9)

Pathway: UDP-N-acetyl-alpha-D-glucosamine biosynthesis (nucleotide-sugar biosynthesis) in Kalmanozyma brasiliensis GHG001.
